Biotin metabolism - Eubacterium limosum
KEGG pathway elim00780
Organism: Eubacterium limosum (Prokaryotes > Bacteria > Clostridia > Eubacterium)
Derived from the reference map by orthology, which does not show that the pathway is active here.
Class: Metabolism > Metabolism of cofactors and vitamins

Biotin (vitamin H or vitamin B7) is the essential cofactor of biotin-dependent carboxylases, such as pyruvate carboxylase and acetyl-CoA carboxylase. Mammals cannot synthesize biotin, while in bacteria, fungi, and plants it is synthesized from pimelate thioester through different pathways. In E. coli and many organisms, pimelate thioester is derived from malonyl-ACP. The pathway starts with the methylation to malonyl-ACP methyl ester, followed by the fatty acid chain elongation cycle to form pimeloyl-ACP methyl ester, which is then demethylated to form pimeloyl-ACP. Pimeloyl-ACP is converted to biotin through the final four steps in the biotin bicyclic ring assembly, which are conserved among biotin-producing organisms. In B. subtilis, biotin is derived from pimeloyl-ACP formed by oxidative cleavage of long-chain acyl-ACPs. Some bacteria synthesize biotin from pimeloyl-CoA derived from pimelate. Biotin is covalently attached to biotin-dependent carboxylase by biotin protein ligase, also known as holocarboxylase synthase in mammals, to form an active holocarboxylase. After degradation of the biotinylated carboxylase into biocytin, it is further degraded by biotinidase to release free biotin, which is recycled in holocarboxylase synthesis. Biotin is catabolized by beta-oxidation of the valeric acid side chain or oxidation of sulfur in the heterocyclic ring.

Pimeloyl-ACP biosynthesis, BioC-BioH pathway, malonyl-ACP => pimeloyl-ACP (module M00572, partly present)
1) Malonyl-[acyl-carrier protein] => Malonyl-[acp] methyl ester. Reaction R09543. No gene is listed for this step.
2) Malonyl-[acp] methyl ester => 3-Ketoglutaryl-[acp] methyl ester. Malonyl-[acp] methyl ester + Malonyl-[acyl-carrier protein] <=> 3-Ketoglutaryl-[acp] methyl ester + CO2 + Acyl-carrier protein (R10115, EC 2.3.1.179). Catalysed by 3-oxoacyl-[acyl-carrier-protein] synthase II: B2M23_15235.
3) 3-Ketoglutaryl-[acp] methyl ester => 3-Hydroxyglutaryl-[acp] methyl ester. 3-Ketoglutaryl-[acp] methyl ester + NADPH + H+ <=> 3-Hydroxyglutaryl-[acp] methyl ester + NADP+ (R10116, EC 1.1.1.100). Catalysed by 3-oxoacyl-[acyl-carrier protein] reductase: B2M23_00950, B2M23_10960, B2M23_15230, B2M23_20660.
4) 3-Hydroxyglutaryl-[acp] methyl ester => Enoylglutaryl-[acp] methyl ester. 3-Hydroxyglutaryl-[acp] methyl ester <=> Enoylglutaryl-[acp] methyl ester + H2O (R10117, EC 4.2.1.59). Catalysed by 3-hydroxyacyl-[acyl-carrier-protein] dehydratase: B2M23_15240.
5) Enoylglutaryl-[acp] methyl ester => Glutaryl-[acp] methyl ester. Reaction R10118. No gene is listed for this step.
6) Glutaryl-[acp] methyl ester => 3-Ketopimeloyl-[acp] methyl ester. Glutaryl-[acp] methyl ester + Malonyl-[acyl-carrier protein] <=> 3-Ketopimeloyl-[acp] methyl ester + CO2 + Acyl-carrier protein (R10119, EC 2.3.1.179). Catalysed by 3-oxoacyl-[acyl-carrier-protein] synthase II: B2M23_15235.
7) 3-Ketopimeloyl-[acp] methyl ester => 3-Hydroxypimeloyl-[acp] methyl ester. 3-Ketopimeloyl-[acp] methyl ester + NADPH + H+ <=> 3-Hydroxypimeloyl-[acp] methyl ester + NADP+ (R10120, EC 1.1.1.100). Catalysed by 3-oxoacyl-[acyl-carrier protein] reductase: B2M23_00950, B2M23_10960, B2M23_15230, B2M23_20660.
8) 3-Hydroxypimeloyl-[acp] methyl ester => Enoylpimeloyl-[acp] methyl ester. 3-Hydroxypimeloyl-[acp] methyl ester <=> Enoylpimeloyl-[acp] methyl ester + H2O (R10121, EC 4.2.1.59). Catalysed by 3-hydroxyacyl-[acyl-carrier-protein] dehydratase: B2M23_15240.
9) Enoylpimeloyl-[acp] methyl ester => Pimeloyl-[acyl-carrier protein] methyl ester. Reaction R10122. No gene is listed for this step.
10) Pimeloyl-[acyl-carrier protein] methyl ester => Pimeloyl-[acyl-carrier protein]. Reaction R09725. No gene is listed for this step.

Further reactions
  7,8-Diaminononanoate => Dethiobiotin. ATP + 7,8-Diaminononanoate + CO2 <=> ADP + Orthophosphate + Dethiobiotin (R03182, EC 6.3.3.3). Catalysed by dethiobiotin synthetase: B2M23_18020.
  Dethiobiotin => Biotin. Dethiobiotin + Sulfur donor + 2 S-Adenosyl-L-methionine + 2 e- + 2 H+ <=> Biotin + 2 L-Methionine + 2 5'-Deoxyadenosine (R01078, EC 2.8.1.6). Catalysed by biotin synthase: B2M23_09775, B2M23_18025.
  8-Amino-7-(carboxyamino)nonanoate => Dethiobiotin. 8-Amino-7-(carboxyamino)nonanoate + ATP <=> Dethiobiotin + ADP + Orthophosphate (R12934, EC 6.3.3.3). Catalysed by dethiobiotin synthetase: B2M23_18020.
  Biotin => Biotinyl-5'-AMP. ATP + Biotin <=> Diphosphate + Biotinyl-5'-AMP (R01074, EC 6.3.4.15). Catalysed by BirA family transcriptional regulator, biotin operon repressor / biotin---[acetyl-CoA-carboxylase] ligase: B2M23_06110.
  Biotinyl-5'-AMP => Holo-[carboxylase]. Biotinyl-5'-AMP + Apo-[carboxylase] <=> AMP + Holo-[carboxylase] (R05145, EC 6.3.4.15). Catalysed by BirA family transcriptional regulator, biotin operon repressor / biotin---[acetyl-CoA-carboxylase] ligase: B2M23_06110.
